One subsystem of EMBL GEMs Sphingorhabdus flavimaris SMR4y, a genome-scale metabolic model of Sphingorhabdus flavimaris SMR4y: 3 reactions and 2 genes.
The model file names no subsystems; reactions are grouped by the subsystem or pathway that their identifiers have in BiGG, VMH, KEGG or MetaCyc, so a group may be only a fragment of its pathway.

reaction | equation | compartment | EC | gene rule | PMID
Acetyl-CoA synthase (propionate) | ATP + CoA + Propionate (n-C3:0) => AMP + Propanoyl-CoA + Diphosphate | cytosol | 6.2.1.17 | WP_089131956.1 | -
Propionyl-CoA carboxylase | ATP + Bicarbonate + Propanoyl-CoA => ADP + H+ + (S)-Methylmalonyl-CoA + Phosphate | cytosol | 6.4.1.3 | WP_089132414.1 | -
(S)-Methylmalonate semialdehyde:NAD+ oxidoreductase (CoA-propanoylating) | CoA + NAD+ + (S)-Methylmalonate semialdehyde => CO2 + NADH + Propanoyl-CoA | cytosol | 1.2.1.27 | - | -

Genes: WP_089131956.1, WP_089132414.1

Subsystem: Propanoate metabolism